DTTP biosynthesis in Rhodotorula toruloides

Class: Pyrimidine metabolism. Proteins placed by automatic annotation (unreviewed entries).

Member: thymidylate synthase (EC 2.1.1.45). Genes: FGENESH: predicted gene_14.81 (BN2166_0065310, A0A0K3CQB4)
  dUMP + (6R)-5,10-methylene-5,6,7,8-tetrahydrofolate = 7,8-dihydrofolate + dTMP [RHEA:12104]
